A KEGG organism pathway
Organism: Pseudorhodoplanes sinuspersici (Prokaryotes > Bacteria > Alphaproteobacteria > Pseudorhodoplanes)
Projected from a reference pathway through KEGG orthologs, so not all of it need apply to this organism.

Reactions:
* Phosphonoacetate => Acetate. Phosphonoacetate + H2O <=> Acetate + Orthophosphate (R00318, EC 3.11.1.2). Catalysed by phosphonoacetate hydrolase: CAK95_11570.
* Methylphosphonate => alpha-D-Ribose 1-methylphosphonate 5-triphosphate. ATP + Methylphosphonate <=> alpha-D-Ribose 1-methylphosphonate 5-triphosphate + Adenine (R10185, EC 2.7.8.37). Catalysed by alpha-D-ribose 1-methylphosphonate 5-triphosphate synthase subunit PhnL: CAK95_27860; alpha-D-ribose 1-methylphosphonate 5-triphosphate synthase subunit PhnI: CAK95_27875; alpha-D-ribose 1-methylphosphonate 5-triphosphate synthase subunit PhnH: CAK95_27880; alpha-D-ribose 1-methylphosphonate 5-triphosphate synthase subunit PhnG: CAK95_27885.
* alpha-D-Ribose 1-methylphosphonate 5-triphosphate => alpha-D-Ribose 1-methylphosphonate 5-phosphate. alpha-D-Ribose 1-methylphosphonate 5-triphosphate + H2O <=> alpha-D-Ribose 1-methylphosphonate 5-phosphate + Diphosphate (R10186, EC 3.6.1.63). Catalysed by alpha-D-ribose 1-methylphosphonate 5-triphosphate diphosphatase: CAK95_27855.
* alpha-D-Ribose 1-methylphosphonate 5-phosphate => Methane + alpha-D-Ribose 1,2-cyclic phosphate 5-phosphate. alpha-D-Ribose 1-methylphosphonate 5-phosphate + S-Adenosyl-L-methionine + Reduced acceptor <=> alpha-D-Ribose 1,2-cyclic phosphate 5-phosphate + Methane + L-Methionine + 5'-Deoxyadenosine + Acceptor (R10204, EC 4.7.1.1). Catalysed by alpha-D-ribose 1-methylphosphonate 5-phosphate C-P lyase: CAK95_27870.
* alpha-D-Ribose 1,2-cyclic phosphate 5-phosphate => D-Ribose 1,5-bisphosphate. alpha-D-Ribose 1,2-cyclic phosphate 5-phosphate + H2O <=> D-Ribose 1,5-bisphosphate (R10205, EC 3.1.4.55). Catalysed by phosphoribosyl 1,2-cyclic phosphate phosphodiesterase: CAK95_23265.

This pathway is Phosphonate and phosphinate metabolism - Pseudorhodoplanes sinuspersici.
KEGG pathway psin00440
Class: Metabolism > Metabolism of other amino acids

Natural products containing carbon-phosphorous bonds, so-called C-P compounds, are derivatives of phosphonate and phosphinate with substitution of alkyl group for hydrogen of phosphorus-hydrogen bonds. C-P compounds have been found in many organisms, but only protists and bacteria, mostly Actinobacteria, have biosynthetic capacity. A common reaction in the biosynthetic pathway is C-P bond forming reaction from phosphoenolpyruvate (PEP) to phosphonopyruvate (PnPy) catalyzed by PEP phosphomutase. 2-Aminoethylphosphonate (AEP) is the most abundant C-P compound in the natural world. AEP derivatives include phosphonoprotein, phosphonoglycan, and phosphonolipid. Other known C-P compounds are bioactive substances used in medicine (antibiotics) and agriculture (herbicide) such as fosfomycin, FR-33289, rhizocticin, and bialaphos.
